Pathway: Thiamine metabolism - Corallococcus exiguus
KEGG pathway cexi00730
Organism: Corallococcus exiguus (Prokaryotes > Bacteria > Myxococcota > Corallococcus)
Projected from a reference pathway through KEGG orthologs, so not all of it need apply to this organism.
Class: Metabolism > Metabolism of cofactors and vitamins

[Thiamine biosynthesis, prokaryotes, AIR (+ DXP/glycine) => TMP/TPP (module M00895, partly present)]
1) Sulfur-carrier protein => Adenylyl-[sulfur-carrier protein]. Reaction R07459. No gene is listed for this step.
2) Adenylyl-[sulfur-carrier protein] => Thiocarboxy-[sulfur-carrier protein]. Reaction R07461. No gene is listed for this step.
3) New starting compound: Glycine => Iminoglycine. Glycine + Oxygen <=> Iminoglycine + Hydrogen peroxide (R07463, EC 1.4.3.19). Catalysed by glycine oxidase: thiO (ACN6A2_36230).
4) 1-Deoxy-D-xylulose 5-phosphate + Iminoglycine + Thiocarboxy-[sulfur-carrier protein] => 2-[(2R,5Z)-2-Carboxy-4-methylthiazol-5(2H)-ylidene]ethyl phosphate. 1-Deoxy-D-xylulose 5-phosphate + Iminoglycine + Thiocarboxy-[sulfur-carrier protein] <=> 2-[(2R,5Z)-2-Carboxy-4-methylthiazol-5(2H)-ylidene]ethyl phosphate + Sulfur-carrier protein + 2 H2O (R10247, EC 2.8.1.10). Catalysed by thiazole synthase: ACN6A2_01845.
5) 2-[(2R,5Z)-2-Carboxy-4-methylthiazol-5(2H)-ylidene]ethyl phosphate => 2-(2-Carboxy-4-methylthiazol-5-yl)ethyl phosphate. Reaction R09977. No gene is listed for this step.
6) New starting compound: Aminoimidazole ribotide => 4-Amino-2-methyl-5-(phosphooxymethyl)pyrimidine. Aminoimidazole ribotide + S-Adenosyl-L-methionine <=> 4-Amino-2-methyl-5-(phosphooxymethyl)pyrimidine + 5'-Deoxyadenosine + L-Methionine + Formate + CO (R03472, EC 4.1.99.17). Catalysed by phosphomethylpyrimidine synthase: thiC (ACN6A2_36210).
7) 4-Amino-2-methyl-5-(phosphooxymethyl)pyrimidine => 4-Amino-5-hydroxymethyl-2-methylpyrimidine diphosphate. ATP + 4-Amino-2-methyl-5-(phosphooxymethyl)pyrimidine <=> ADP + 4-Amino-5-hydroxymethyl-2-methylpyrimidine diphosphate (R04509, EC 2.7.4.7). Catalysed by hydroxymethylpyrimidine/phosphomethylpyrimidine kinase: thiD (ACN6A2_04930), thiD (ACN6A2_38135).
8) 4-Amino-5-hydroxymethyl-2-methylpyrimidine diphosphate + 2-(2-Carboxy-4-methylthiazol-5-yl)ethyl phosphate => Thiamin monophosphate. 4-Amino-5-hydroxymethyl-2-methylpyrimidine diphosphate + 2-(2-Carboxy-4-methylthiazol-5-yl)ethyl phosphate <=> Thiamin monophosphate + Diphosphate + CO2 (R10712, EC 2.5.1.3). Catalysed by thiamine-phosphate pyrophosphorylase: ACN6A2_01850, thiE (ACN6A2_04940).
9) Thiamin monophosphate => Thiamin diphosphate. ATP + Thiamin monophosphate <=> ADP + Thiamin diphosphate (R00617, EC 2.7.4.16). Catalysed by thiamine-monophosphate kinase: thiL (ACN6A2_21680).

[Thiamine salvage pathway, HMP/HET => TMP (module M00899, partly present)]
1) 5-(2-Hydroxyethyl)-4-methylthiazole => 4-Methyl-5-(2-phosphooxyethyl)thiazole. Reaction R04448. No gene is listed for this step.
2) New starting compound: 4-Amino-5-hydroxymethyl-2-methylpyrimidine => 4-Amino-2-methyl-5-(phosphooxymethyl)pyrimidine. ATP + 4-Amino-5-hydroxymethyl-2-methylpyrimidine <=> ADP + 4-Amino-2-methyl-5-(phosphooxymethyl)pyrimidine (R03471, EC 2.7.1.49). Catalysed by hydroxymethylpyrimidine/phosphomethylpyrimidine kinase: thiD.
3) 4-Amino-2-methyl-5-(phosphooxymethyl)pyrimidine => 4-Amino-5-hydroxymethyl-2-methylpyrimidine diphosphate. Reaction R04509 (thiD), as in step 7 of module M00895.
4) 4-Amino-5-hydroxymethyl-2-methylpyrimidine diphosphate + 4-Methyl-5-(2-phosphooxyethyl)thiazole => Thiamin monophosphate. 4-Amino-5-hydroxymethyl-2-methylpyrimidine diphosphate + 4-Methyl-5-(2-phosphooxyethyl)thiazole <=> Diphosphate + Thiamin monophosphate (R03223, EC 2.5.1.3). Catalysed by thiamine-phosphate pyrophosphorylase: ACN6A2_01850, thiE.

[Further reactions]
Thiamin monophosphate => Thiamine. Thiamin monophosphate + H2O <=> Thiamine + Orthophosphate (R02135, EC 3.1.3.100). Catalysed by ribosome biogenesis GTPase / thiamine phosphate phosphatase: rsgA (ACN6A2_21510).
Thiamin diphosphate => Thiamin monophosphate. Thiamin diphosphate + H2O <=> Thiamin monophosphate + Orthophosphate (R00615, EC 3.6.1.-). Catalysed by ribosome biogenesis GTPase / thiamine phosphate phosphatase: rsgA.
Thiamin diphosphate => Thiamin triphosphate. Thiamin diphosphate + ADP <=> Thiamin triphosphate + AMP (R11319, EC 2.7.4.3). Catalysed by adenylate kinase: ACN6A2_01585.
D-Glyceraldehyde 3-phosphate + Pyruvate => 1-Deoxy-D-xylulose 5-phosphate. Pyruvate + D-Glyceraldehyde 3-phosphate <=> 1-Deoxy-D-xylulose 5-phosphate + CO2 (R05636, EC 2.2.1.7). Catalysed by 1-deoxy-D-xylulose-5-phosphate synthase: ACN6A2_41790.
[Enzyme]-cysteine + L-Cysteine => [Enzyme]-S-sulfanylcysteine. [Enzyme]-cysteine + L-Cysteine <=> [Enzyme]-S-sulfanylcysteine + L-Alanine (R07460, EC 2.8.1.7). Catalysed by cysteine desulfurase: ACN6A2_04650, ACN6A2_33065.
